Organism: Thalassovita gelatinovora. Proteins placed by automatic annotation (unreviewed entries).

Member: acyl phosphate:glycerol-3-phosphate acyltransferase (EC 2.3.1.275). Genes: plsY (TG4357_02855, A0A0P1FGM9)
  an acyl phosphate + sn-glycerol 3-phosphate = a 1-acyl-sn-glycero-3-phosphate + phosphate [RHEA:34075]
Member: phosphate acyltransferase (EC 2.3.1.274). Genes: plsX (TG4357_02503, A0A0P1FF19)
  a fatty acyl-[ACP] + phosphate = an acyl phosphate + holo-[ACP] [RHEA:42292]

Pathway: phospholipid metabolism (lipid metabolism) in Thalassovita gelatinovora.
